# Protein modification > phosphorylation > CAMK protein kinase superfamily > SNF1-related SnRK1 kinase complex > regulatory subunit betagamma

Organism: Chenopodium quinoa
Source: MapMan bin assignment (PLAZA 5.0)

Genes assigned to this bin (2):
- AUR62005161
- LOC110736895 (sucrose nonfermenting 4-like protein)

Identifier: 18.4.5.1.4
Parent bin: Protein modification > phosphorylation > CAMK protein kinase superfamily > SNF1-related SnRK1 kinase complex
